Organism: Geobacillus genomosp. 3. Proteins placed by automatic annotation (unreviewed entries).

Sub-pathway: iminoaspartate from L-aspartate (oxidase route)
Step 1 of 1: L-aspartate oxidase (EC 1.4.3.16). Genes: M493_13480 (S5Z7W9)
  L-aspartate + O2 = iminosuccinate + H2O2 [RHEA:25876]

Sub-pathway: nicotinate D-ribonucleotide from nicotinate
Step 1 of 1: nicotinate phosphoribosyltransferase (EC 6.3.4.21). Genes: M493_09385 (S5YZJ1)
  5-phospho-alpha-D-ribose 1-diphosphate + nicotinate + ATP + H2O = nicotinate beta-D-ribonucleotide + ADP + phosphate + diphosphate [RHEA:36163]

Sub-pathway: quinolinate from iminoaspartate
Step 1 of 1: quinolinate synthase (EC 2.5.1.72). Genes: nadA (M493_13470, S5ZF18)
  iminosuccinate + dihydroxyacetone phosphate = quinolinate + phosphate + 2 H2O + H(+) [RHEA:25888]

Sub-pathway: nicotinate D-ribonucleotide from quinolinate
Step 1 of 1: nicotinate-nucleotide diphosphorylase (carboxylating) (EC 2.4.2.19). Genes: M493_13475 (S6A3A5)
  nicotinate beta-D-ribonucleotide + CO2 + diphosphate = quinolinate + 5-phospho-alpha-D-ribose 1-diphosphate + 2 H(+) [RHEA:12733]

Sub-pathway: deamido-NAD(+) from nicotinate D-ribonucleotide
Step 1 of 1: nicotinate-nucleotide adenylyltransferase (EC 2.7.7.18). Genes: nadD (M493_13080, S5ZEV4)
  nicotinate beta-D-ribonucleotide + ATP + H(+) = deamido-NAD(+) + diphosphate [RHEA:22860]

Sub-pathway: NAD(+) from deamido-NAD(+) (ammonia route)
Step 1 of 1: NAD(+) synthase (EC 6.3.1.5). Genes: nadE (M493_13455, S5Z7W6)
  deamido-NAD(+) + NH4(+) + ATP = AMP + diphosphate + NAD(+) + H(+) [RHEA:21188]

Pathway: NAD(+) biosynthesis (cofactor biosynthesis) in Geobacillus genomosp. 3.
